UTP and CTP dephosphorylation II in Heterosigma akashiwo
Subsystem of 16bestgem Heterosigma akashiwo, a genome-scale metabolic model of Heterosigma akashiwo. It holds 3 reactions and 3 genes.

1. UTP:ammonia ligase(ADP-forming)
   ATP + UTP + L-glutamine + H2O -> 2 H+ + ADP + phosphate + CTP + L-glutamate  (cytosol)
   Genes: (H_akashiwo_Contig90_43_2) or (H_akashiwo_Contig1012_4_1) or (H_akashiwo_Contig1012_4_1 and H_akashiwo_Contig90_43_2)

2. ATP diphosphohydrolase (phosphate-forming)
   2 H2O + CTP -> 2 H+ + 2 phosphate + CMP  (cytosol)
   Genes: H_akashiwo_Contig1480_4_1

3. UTP diphosphohydrolase
   2 H2O + UTP -> 2 H+ + 2 phosphate + UMP  (cytosol)
   Genes: H_akashiwo_Contig1480_4_1